# RNA biosynthesis > transcriptional regulation > NIN-like  transcription factor superfamily > transcription factor (NLP)

Organism: Arabidopsis thaliana
Source: MapMan bin assignment (MapMan store resource 532)

Genes assigned to this bin (9):
AT2G43500 AT2G17150 AT3G59580 NLP7 AT1G76350 AT1G64530 AT4G38340 AT1G20640 AT4G35270

Identifier: 15.5.6.2
Parent bin: RNA biosynthesis > transcriptional regulation > NIN-like  transcription factor superfamily
